Asparagine biosynthesis in Desulfofustis limnaeus PPLL

Genome GCF_023169885.1 (Thermodesulfobacteriota); 1 of 2 orthologous groups present.

- AsnB, Asparagine synthetase B (glutamine-hydrolyzing) (COG0367; EC 6.3.5.4): DPPLL_RS07210 (WP_284154123.1, 622 aa), DPPLL_RS09840 (WP_284154618.1, 652 aa), DPPLL_RS09920 (WP_284151035.1, 614 aa), DPPLL_RS18385 (WP_284152634.1, 590 aa)
Not found in this genome: AsnA (COG2502)
